One subsystem of EMBL GEMs Methylophaga aminisulfidivorans MP, a genome-scale metabolic model of Methylophaga aminisulfidivorans MP: 12 reactions and 15 genes.
The model file names no subsystems; reactions are grouped by the subsystem or pathway that their identifiers have in BiGG, VMH, KEGG or MetaCyc, so a group may be only a fragment of its pathway.

1. Aspartate-semialdehyde dehydrogenase, EC 1.2.1.11
   L-Aspartate 4-semialdehyde + Nicotinamide adenine dinucleotide phosphate + Phosphate <-> 4-Phospho-L-aspartate + H+ + Nicotinamide adenine dinucleotide phosphate - reduced  (cytosol)
   Genes: WP_007145476.1

2. Aspartate kinase, EC 2.7.2.4
   L-Aspartate + ATP <-> 4-Phospho-L-aspartate + ADP  (cytosol)
   Genes: WP_007145408.1 or WP_007145566.1

3. L-allo-threonine dehydrogenase, EC 1.1.1.381
   L-Allo-threonine + Nicotinamide adenine dinucleotide phosphate <-> L-2-Amino-3-oxobutanoate + H+ + Nicotinamide adenine dinucleotide phosphate - reduced  (cytosol)
   Genes: WP_007145322.1 or QQL60_RS00905

4. Dihydrodipicolinate synthase
   L-Aspartate 4-semialdehyde + Pyruvate -> 2,3-Dihydrodipicolinate + H+ + 2 H2O  (cytosol)
   Genes: dapA

5. Dihydrodipicolinate reductase (NADPH), EC 1.3.1.26
   2,3-Dihydrodipicolinate + H+ + Nicotinamide adenine dinucleotide phosphate - reduced -> Nicotinamide adenine dinucleotide phosphate + 2,3,4,5-Tetrahydrodipicolinate  (cytosol)
   Genes: WP_007144426.1

6. Tetrahydrodipicolinate succinylase, EC 2.3.1.117
   H2O + Succinyl-CoA + 2,3,4,5-Tetrahydrodipicolinate -> Coenzyme A + N-Succinyl-2-L-amino-6-oxoheptanedioate  (cytosol)
   Genes: dapD

7. Succinyldiaminopimelate transaminase, EC 2.6.1.17
   2-Oxoglutarate + N-Succinyl-LL-2,6-diaminoheptanedioate <-> L-Glutamate + N-Succinyl-2-L-amino-6-oxoheptanedioate  (cytosol)
   Genes: QQL60_RS11850 or WP_007145877.1

8. Homoserine kinase, EC 2.7.1.39
   ATP + L-Homoserine -> ADP + H+ + O-Phospho-L-homoserine  (cytosol)
   Genes: WP_040576159.1

9. Threonine synthase, EC 4.2.3.1
   H2O + O-Phospho-L-homoserine -> Phosphate + L-Threonine  (cytosol)
   Genes: thrC

10. Succinyl-diaminopimelate desuccinylase, EC 3.5.1.18
   H2O + N-Succinyl-LL-2,6-diaminoheptanedioate -> LL-2,6-Diaminoheptanedioate + Succinate  (cytosol)
   Genes: dapE

11. Diaminopimelate epimerase, EC 5.1.1.7
   LL-2,6-Diaminoheptanedioate <-> Meso-2,6-Diaminoheptanedioate  (cytosol)
   Genes: WP_007144518.1

12. Diaminopimelate decarboxylase, EC 4.1.1.20
   Meso-2,6-Diaminoheptanedioate + H+ -> CO2 + L-Lysine  (cytosol)
   Genes: WP_007144517.1

Genes: WP_007145476.1, WP_007145408.1, WP_007145566.1, WP_007145322.1, QQL60_RS00905, WP_007144517.1, WP_007144518.1, WP_007144426.1, dapA, WP_040576159.1, dapE, QQL60_RS11850, WP_007145877.1, dapD, thrC

Subsystem: Threonine and Lysine Metabolism